Protein homeostasis > proteolysis > metallopeptidase activities > M16-class metallopeptidase activities
Zea mays, MapMan bin assignment (MapMan store resource 537)

Identifier: 19.4.5.4
Parent bin: Protein homeostasis > proteolysis > metallopeptidase activities
Child terms with annotated genes: Protein homeostasis > proteolysis > metallopeptidase activities > M16-class metallopeptidase activities > peptidase (PQQL-like) (1); Protein homeostasis > proteolysis > metallopeptidase activities > M16-class metallopeptidase activities > peptidase (Nardilysin-like) (5)

Protein homeostasis > proteolysis > metallopeptidase activities > M16-class metallopeptidase activities > peptidase (PQQL-like) (1):
- LOC100216862 (uncharacterized LOC100216862)

Protein homeostasis > proteolysis > metallopeptidase activities > M16-class metallopeptidase activities > peptidase (Nardilysin-like) (5):
LOC103633315 LOC103636601 LOC103639163 LOC103651144 Zm00001d012628
